L-proline degradation into L-glutamate in Salinimonas sediminis

Class: Amino-acid degradation. Proteins placed by automatic annotation (unreviewed entries).

Sub-pathway: L-glutamate from L-proline
Step 2 of 2: L-glutamate gamma-semialdehyde dehydrogenase (EC 1.2.1.88); proline dehydrogenase (EC 1.5.5.2). Genes: putA (D0Y50_02400, A0A346NIG0)
  L-glutamate 5-semialdehyde + NAD(+) + H2O = L-glutamate + NADH + 2 H(+) [RHEA:30235]
  L-proline + a quinone = (S)-1-pyrroline-5-carboxylate + a quinol + H(+) [RHEA:23784]
